Organism: Rheinheimera nanhaiensis E407-8. Proteins placed by automatic annotation (unreviewed entries).

Member: dTDP-4-dehydrorhamnose 3,5-epimerase (EC 5.1.3.13). Genes: rfbC (RNAN_1328, I1DWC8)
  dTDP-4-dehydro-6-deoxy-alpha-D-glucose = dTDP-4-dehydro-beta-L-rhamnose [RHEA:16969]
Member: dTDP-4-dehydrorhamnose reductase (EC 1.1.1.133). Genes: spsK (RNAN_1327, I1DWC7)
  dTDP-beta-L-rhamnose + NADP(+) = dTDP-4-dehydro-beta-L-rhamnose + NADPH + H(+) [RHEA:21796]

Pathway: dTDP-L-rhamnose biosynthesis (carbohydrate biosynthesis) in Rheinheimera nanhaiensis E407-8.
